Organism: Manihot esculenta
Source: MapMan bin assignment (MapMan store resource 540)

Genes assigned to this bin (1):
- LOC110625501 (probable 2-carboxy-D-arabinitol-1-phosphatase)

MapMan bin: Photosynthesis > calvin cycle > ribulose-1,5-bisphosphat carboxylase/oxygenase (RuBisCo) activity > RuBisCo regulation > carboxy-D-arabinitol-1-phosphatase (CA1PP)
Identifier: 1.2.1.3.4
Parent bin: Photosynthesis > calvin cycle > ribulose-1,5-bisphosphat carboxylase/oxygenase (RuBisCo) activity > RuBisCo regulation
